L-valine degradation in Dendrothele bispora CBS 962.96

Class: Amino-acid degradation. Proteins placed by automatic annotation (unreviewed entries).

Member: 3-hydroxyisobutyrate dehydrogenase (EC 1.1.1.31). Genes: K435DRAFT_825186 (A0A4V4HIS8)
  3-hydroxy-2-methylpropanoate + NAD(+) = 2-methyl-3-oxopropanoate + NADH + H(+) [RHEA:17681]
